L-arginine biosynthesis in Devosia lucknowensis

Class: Amino-acid biosynthesis. Proteins placed by automatic annotation (unreviewed entries).

Sub-pathway: N(2)-acetyl-L-ornithine from L-glutamate
Step 1 of 4: amino-acid N-acetyltransferase (EC 2.3.1.1); glutamate N-acetyltransferase (EC 2.3.1.35). Genes: argJ (SAMN06295905_3611, A0A1Y6GCW0)
  L-glutamate + acetyl-CoA = N-acetyl-L-glutamate + CoA + H(+) [RHEA:24292]
  N(2)-acetyl-L-ornithine + L-glutamate = N-acetyl-L-glutamate + L-ornithine [RHEA:15349]
Step 2 of 4: acetylglutamate kinase (EC 2.7.2.8). Genes: argB (SAMN06295905_2239, A0A1Y6FDW9)
  N-acetyl-L-glutamate + ATP = N-acetyl-L-glutamyl 5-phosphate + ADP [RHEA:14629]
Step 3 of 4: N-acetyl-gamma-glutamyl-phosphate reductase (EC 1.2.1.38). Genes: argC (SAMN06295905_3386, A0A1Y6GBG8)
  N-acetyl-L-glutamate 5-semialdehyde + phosphate + NADP(+) = N-acetyl-L-glutamyl 5-phosphate + NADPH + H(+) [RHEA:21588]
Step 4 of 4: acetylornithine transaminase (EC 2.6.1.11). Genes: argD (SAMN06295905_2531, A0A1Y6G645)
  N(2)-acetyl-L-ornithine + 2-oxoglutarate = N-acetyl-L-glutamate 5-semialdehyde + L-glutamate [RHEA:18049]

Sub-pathway: carbamoyl phosphate from bicarbonate
Step 1 of 1: carbamoyl-phosphate synthase (glutamine-hydrolyzing) (EC 6.3.5.5). Genes: carA (SAMN06295905_1842, A0A1Y6F753)
  hydrogencarbonate + L-glutamine + 2 ATP + H2O = carbamoyl phosphate + L-glutamate + 2 ADP + phosphate + 2 H(+) [RHEA:18633]
  L-glutamine + H2O = L-glutamate + NH4(+) [RHEA:15889]
Step 1 of 1: carbamoyl-phosphate synthase (glutamine-hydrolyzing) (EC 6.3.5.5); carbamoyl-phosphate synthase (ammonia) (EC 6.3.4.16). Genes: carB (SAMN06295905_1874, A0A1Y6F6T0)
  hydrogencarbonate + L-glutamine + 2 ATP + H2O = carbamoyl phosphate + L-glutamate + 2 ADP + phosphate + 2 H(+) [RHEA:18633]
  hydrogencarbonate + NH4(+) + 2 ATP = carbamoyl phosphate + 2 ADP + phosphate + 2 H(+) [RHEA:18029]

Sub-pathway: L-arginine from L-ornithine and carbamoyl phosphate
Step 2 of 3: argininosuccinate synthase (EC 6.3.4.5). Genes: argG (SAMN06295905_3335, A0A1Y6GD88)
  L-citrulline + L-aspartate + ATP = 2-(N(omega)-L-arginino)succinate + AMP + diphosphate + H(+) [RHEA:10932]
Step 3 of 3: argininosuccinate lyase (EC 4.3.2.1). Genes: argH (SAMN06295905_3590, A0A1Y6G859)
  2-(N(omega)-L-arginino)succinate = fumarate + L-arginine [RHEA:24020]
